A KEGG organism pathway
Organism: Erwinia tasmaniensis (Prokaryotes > Bacteria > Enterobacteria > Erwinia)
Derived from the reference map by orthology, which does not show that the pathway is active here.

## Reaction sequence 1
(1) L-Aspartate => 4-Phospho-L-aspartate. ATP + L-Aspartate <=> ADP + 4-Phospho-L-aspartate (R00480, EC 2.7.2.4). Catalysed by aspartate kinase: lysC (ETA_31120); bifunctional aspartokinase / homoserine dehydrogenase 1: thrA (ETA_06980); bifunctional aspartokinase / homoserine dehydrogenase 2: metL (ETA_01280).
(2) 4-Phospho-L-aspartate => L-Aspartate 4-semialdehyde. L-Aspartate 4-semialdehyde + Orthophosphate + NADP+ <=> 4-Phospho-L-aspartate + NADPH + H+ (R02291, EC 1.2.1.11). Catalysed by aspartate-semialdehyde dehydrogenase: asd (ETA_32500).
(3) L-Aspartate 4-semialdehyde <=> L-Homoserine. L-Homoserine + NAD+ <=> L-Aspartate 4-semialdehyde + NADH + H+ (R01773, EC 1.1.1.3). Catalysed by bifunctional aspartokinase / homoserine dehydrogenase 1: thrA; bifunctional aspartokinase / homoserine dehydrogenase 2: metL. Alternatively: L-Homoserine + NADP+ <=> L-Aspartate 4-semialdehyde + NADPH + H+ (R01775, EC 1.1.1.3). Catalysed by bifunctional aspartokinase / homoserine dehydrogenase 1: thrA; bifunctional aspartokinase / homoserine dehydrogenase 2: metL.
(4) L-Homoserine => O-Phospho-L-homoserine. ATP + L-Homoserine <=> ADP + O-Phospho-L-homoserine (R01771, EC 2.7.1.39). Catalysed by homoserine kinase: thrB (ETA_06990).
(5) O-Phospho-L-homoserine => L-Threonine. O-Phospho-L-homoserine + H2O <=> L-Threonine + Orthophosphate (R01466, EC 4.2.3.1). Catalysed by threonine synthase: thrC (ETA_07000).

## Reaction sequence 2
(1) 3-Phospho-D-glycerate <=> 3-Phosphonooxypyruvate. 3-Phospho-D-glycerate + NAD+ <=> 3-Phosphonooxypyruvate + NADH + H+ (R01513, EC 1.1.1.95). Catalysed by D-3-phosphoglycerate dehydrogenase / 2-oxoglutarate reductase: serA (ETA_28070).
(2) 3-Phosphonooxypyruvate <=> O-Phospho-L-serine. O-Phospho-L-serine + 2-Oxoglutarate <=> 3-Phosphonooxypyruvate + L-Glutamate (R04173, EC 2.6.1.52). Catalysed by phosphoserine aminotransferase: serC (ETA_21450).
(3) O-Phospho-L-serine => L-Serine. O-Phospho-L-serine + H2O <=> L-Serine + Orthophosphate (R00582, EC 3.1.3.3). Catalysed by phosphoserine phosphatase: serB (ETA_06720).

## Reaction sequence 3
(1) Choline => Betaine aldehyde. Choline + Acceptor <=> Betaine aldehyde + Reduced acceptor (R01025, EC 1.1.99.1). Catalysed by choline dehydrogenase: betA (ETA_17810).
(2) Betaine aldehyde => Betaine. Betaine aldehyde + NAD+ + H2O <=> Betaine + NADH + 2 H+ (R02565, EC 1.2.1.8). Catalysed by betaine-aldehyde dehydrogenase: betB (ETA_17820). Alternatively: Betaine aldehyde + NADP+ + H2O <=> Betaine + NADPH + 2 H+ (R02566, EC 1.2.1.8). Catalysed by betaine-aldehyde dehydrogenase: betB.

## Reaction sequence 4
(1) Glycine + Lipoylprotein <=> [Protein]-S8-aminomethyldihydrolipoyllysine + CO2 (R03425, EC 1.4.4.2). Catalysed by glycine cleavage system P protein (glycine dehydrogenase): gcvP (ETA_27960).
(2) [Protein]-S8-aminomethyldihydrolipoyllysine + Tetrahydrofolate <=> Dihydrolipoylprotein + 5,10-Methylenetetrahydrofolate + Ammonia (R04125, EC 2.1.2.10). Catalysed by glycine cleavage system T protein (aminomethyltransferase): gcvT (ETA_27980).
(3) Dihydrolipoylprotein => Lipoylprotein. Dihydrolipoylprotein + NAD+ <=> Lipoylprotein + NADH + H+ (R03815, EC 1.8.1.4). Catalysed by dihydrolipoyl dehydrogenase: lpdA (ETA_08160).
(4) From the substrate of step 2: Glycine + Tetrahydrofolate => Ammonia + 5,10-Methylenetetrahydrofolate. Glycine + Tetrahydrofolate + NAD+ <=> 5,10-Methylenetetrahydrofolate + Ammonia + CO2 + NADH + H+ (R01221, EC 1.4.1.27). Catalysed by glycine cleavage system P protein (glycine dehydrogenase): gcvP; dihydrolipoyl dehydrogenase: lpdA; glycine cleavage system T protein (aminomethyltransferase): gcvT; glycine cleavage system H protein: gcvH (ETA_27970).

## Further reactions
- L-Aspartate 4-semialdehyde => L-2,4-Diaminobutanoate. L-Glutamate + L-Aspartate 4-semialdehyde <=> 2-Oxoglutarate + L-2,4-Diaminobutanoate (R06977, EC 2.6.1.76). Catalysed by diaminobutyrate-2-oxoglutarate transaminase: dat (ETA_04460).
- Glycine <=> L-Serine. 5,10-Methylenetetrahydrofolate + Glycine + H2O <=> Tetrahydrofolate + L-Serine (R00945, EC 2.1.2.1). Catalysed by glycine hydroxymethyltransferase: glyA (ETA_10130).
- L-Serine => Pyruvate. L-Serine <=> Pyruvate + Ammonia (R00220, EC 4.3.1.17, 4.3.1.19). Catalysed by L-serine dehydratase: sdaA (ETA_15250); threonine dehydratase: ilvA (ETA_01880); L-serine/L-threonine ammonia-lyase: ETA_16240.
- L-2,4-Diaminobutanoate => 1,3-Diaminopropane. L-2,4-Diaminobutanoate <=> 1,3-Diaminopropane + CO2 (R07650, EC 4.1.1.86). Catalysed by L-2,4-diaminobutyrate decarboxylase: ddc (ETA_04470).
- L-Allothreonine => L-2-Amino-3-oxobutanoic acid. L-Allothreonine + NADP+ <=> L-2-Amino-3-oxobutanoic acid + NADPH + H+ (R10851, EC 1.1.1.381). Catalysed by 3-hydroxy acid dehydrogenase / malonic semialdehyde reductase: ydfG (ETA_17510).
- L-Threonine => 2-Oxobutanoate. L-Threonine <=> 2-Oxobutanoate + Ammonia (R00996, EC 4.3.1.19). Catalysed by threonine dehydratase: ilvA; L-serine/L-threonine ammonia-lyase: ETA_16240.
- L-Serine => Phosphatidylserine. CDP-diacylglycerol + L-Serine <=> CMP + Phosphatidylserine (R01800, EC 2.7.8.8). Catalysed by CDP-diacylglycerol---serine O-phosphatidyltransferase: pssA (ETA_09240).
- L-Serine => L-Tryptophan. L-Serine + Indoleglycerol phosphate <=> L-Tryptophan + D-Glyceraldehyde 3-phosphate + H2O (R02722, EC 4.2.1.20). Catalysed by tryptophan synthase alpha chain: trpA (ETA_15990); tryptophan synthase beta chain: trpB (ETA_16000).
- D-Glycerate <=> Hydroxypyruvate. D-Glycerate + NAD+ <=> Hydroxypyruvate + NADH + H+ (R01388, EC 1.1.1.81). Catalysed by glyoxylate/hydroxypyruvate/2-ketogluconate reductase: tkrA (ETA_34410); glyoxylate/hydroxypyruvate reductase: ycdW (ETA_14400).
- D-Glycerate <=> Hydroxypyruvate. D-Glycerate + NADP+ <=> Hydroxypyruvate + NADPH + H+ (R01392, EC 1.1.1.79, 1.1.1.81). Catalysed by glyoxylate/hydroxypyruvate/2-ketogluconate reductase: tkrA; glyoxylate/hydroxypyruvate reductase: ycdW.
- D-Glycerate => 2-Phospho-D-glycerate. D-Glycerate + ATP <=> 2-Phospho-D-glycerate + ADP (R08572, EC 2.7.1.165). Catalysed by glycerate 2-kinase: garK (ETA_27260).
- 2-Phospho-D-glycerate <=> 3-Phospho-D-glycerate (R01518, EC 5.4.2.11). Catalysed by 2,3-bisphosphoglycerate-dependent phosphoglycerate mutase: gpmA (ETA_22810); 2,3-bisphosphoglycerate-dependent phosphoglycerate mutase: gpmB (ETA_06930).

This pathway is Glycine, serine and threonine metabolism - Erwinia tasmaniensis.
KEGG pathway eta00260
Class: Metabolism > Amino acid metabolism

## Modules complete in this genome
- Serine biosynthesis, glycerate-3P => serine (M00020)
- Threonine biosynthesis, aspartate => homoserine => threonine (M00018)
- Betaine biosynthesis, choline => betaine (M00555)
- Glycine cleavage system (M00621)
